Organism: Brassica oleracea var. oleracea
Source: Boleracea_oleraceaCyc enzyme list, placed on PMN pathways by enzyme name (computationally predicted pathway/genome database)

Reactions in order:
1. L-phenylalanine => trans-cinnamate + ammonium (EC 4.3.1.25, 4.3.1.24)
   enzyme: phenylalanine ammonia-lyase, encoded by Bo6g067250, Bo5g137560, Bo2g005490, Bo5g137600, Bo03123s010, Bo00703s080, Bo4g145690, Bo4g030910, Bo8g082620, Bo4g186590
2. H+ + trans-cinnamate + dioxygen + NADPH => H2O + NADP+ + 4-coumarate (EC 1.14.13.11)
   enzyme: cinnamate 4-hydroxylase, encoded by Bo3g024670, Bo5g052100, Bo3g024650, Bo4g173070, Bo4g173080
3. H+ + 4-coumarate + NADPH + dioxygen => trans-caffeate + H2O + NADP+ (EC 1.14.14.96)
   enzyme: 4-coumarte,NADPH:oxygen oxidoreductase (3-hydroxylating), encoded by Bo9g173640, Bo4g190570, Bo4g012820, Bo3g035250
4. trans-caffeate + coenzyme A + ATP => (E)-caffeoyl-CoA + AMP + diphosphate (EC 6.2.1.12)
   no enzyme is linked to this step in the database
5. S-adenosyl-L-methionine + (E)-caffeoyl-CoA => H+ + feruloyl-CoA + S-adenosyl-L-homocysteine (EC 2.1.1.104)
   enzyme: caffeoyl-CoA O-methyltransferase, encoded by Bo2g056370, Bo1g043060, Bo3g169210, Bo2g056380, Bo6g106460, Bo1g043050, Bo3g139980, Bo3g176030, Bo8g038100, Bo7g116590, Bo8g097530, Bo7g050400
6. S-adenosyl-L-methionine + trans-caffeate => H+ + ferulate + S-adenosyl-L-homocysteine (EC 2.1.1.68)
   enzyme: caffeate O-methyltransferase, encoded by Bo1g056600, Bo3g022270, Bo9g115100, Bo4g096520, Bo1g050770, Bo1g043060, Bo1g056580, Bo1g050720, Bo1g043050, Bo1g050750, Bo3g176030, Bo20391s010, Bo2g041890, Bo11508s010, Bo9g115050, Bo03610s010, Bo9g115040, Bo1g050730, Bo9g115080, Bo7g111600, Bo9g115070, Bo8g028590, Bo8g028550, Bo2g041880, Bo8g028580
   follows step 3
7. ferulate + ATP + coenzyme A => feruloyl-CoA + AMP + diphosphate (EC 6.2.1.34)
   no enzyme is linked to this step in the database
8. feruloyl-CoA + tyramine => H+ + N-feruloyltyramine + coenzyme A (EC 2.3.1.110)
   no enzyme is linked to this step in the database
   follows step 5
9. oleoyl-CoA + H2O => H+ + oleate + coenzyme A (EC 3.1.2.2)
   no enzyme is linked to this step in the database
10. oleate + dioxygen + a reduced [NADPH-hemoprotein reductase] => 18-hydroxyoleate + an oxidized [NADPH-hemoprotein reductase] + H2O (EC 1.14.14.80)
   enzyme: oleate 18-hydroxylase, encoded by Bo4g024770
11. 18-hydroxyoleate + NADP+ => 18-oxo-oleate + NADPH + H+ (EC 1.1.1)
   enzyme: 18-hydroxyoleate dehydrogenase, encoded by Bo9g104700, Bo3g023540, Bo9g104730, Bo8g090460, Bo8g064870, Bo6g088140, Bo09310s010, Bo8g064890, Bo9g104720, Bo9g104710, Bo2g048190, Bo3g023550, Bo5g016760, Bo3g023530, Bo04689s010, Bo8g090470, Bo2g079160, Bo2g048180
12. 18-oxo-oleate + NADP+ + H2O => α,ω-9Z-octadecenedioate + NADPH + 2 H+ (EC 1.2.1)
   no enzyme is linked to this step in the database
13. α,ω-9Z-octadecenedioate + coenzyme A + ATP => ω-carboxy-(9Z)-octadec-9-enoyl-CoA + diphosphate + AMP (EC 6.2.1.3)
   no enzyme is linked to this step in the database
14. palmitoyl-CoA + H2O => H+ + palmitate + coenzyme A (EC 3.1.2.2)
   enzyme: palmitoyl-CoA thioesterase, encoded by Bo2g110650, Bo9g009360, Bo3g044530, Bo2g097660, Bo8g082060, Bo3g054710, Bo5g001090
15. palmitate + dioxygen + a reduced [NADPH-hemoprotein reductase] => 16-hydroxypalmitate + an oxidized [NADPH-hemoprotein reductase] + H2O (EC 1.14.14.80)
   no enzyme is linked to this step in the database
16. 16-hydroxypalmitate + coenzyme A + ATP => 16-hydroxypalmitoyl-CoA + diphosphate + AMP (EC 6.2.1.3)
   no enzyme is linked to this step in the database
17. docosanoyl-CoA + NADPH + dioxygen + H+ => 22-hydroxy-docosanoyl-CoA + NADP+ + H2O (EC 1.14.13)
   no enzyme is linked to this step in the database
18. 22-hydroxy-docosanoyl-CoA + NADP+ => 22-oxo-docosanoyl-CoA + NADPH + H+ (EC 1.1.1)
   no enzyme is linked to this step in the database
19. 22-oxo-docosanoyl-CoA + NADP+ + H2O => 22-carboxy-docosanoyl-CoA + NADPH + 2 H+ (EC 1.2.1)
   no enzyme is linked to this step in the database

Genes (79): Bo6g067250, Bo5g137560, Bo2g005490, Bo5g137600, Bo03123s010, Bo00703s080, Bo4g145690, Bo4g030910, Bo8g082620, Bo4g186590, Bo3g024670, Bo5g052100, Bo3g024650, Bo4g173070, Bo4g173080, Bo9g173640, Bo4g190570, Bo4g012820, Bo3g035250, Bo2g056370, Bo1g043060, Bo3g169210, Bo2g056380, Bo6g106460, Bo1g043050, Bo3g139980, Bo3g176030, Bo8g038100, Bo7g116590, Bo8g097530, Bo7g050400, Bo1g056600, Bo3g022270, Bo9g115100, Bo4g096520, Bo1g050770, Bo1g056580, Bo1g050720, Bo1g050750, Bo20391s010, Bo2g041890, Bo11508s010, Bo9g115050, Bo03610s010, Bo9g115040, Bo1g050730, Bo9g115080, Bo7g111600, Bo9g115070, Bo8g028590, Bo8g028550, Bo2g041880, Bo8g028580, Bo4g024770, Bo9g104700, Bo3g023540, Bo9g104730, Bo8g090460, Bo8g064870, Bo6g088140, Bo09310s010, Bo8g064890, Bo9g104720, Bo9g104710, Bo2g048190, Bo3g023550, Bo5g016760, Bo3g023530, Bo04689s010, Bo8g090470, Bo2g079160, Bo2g048180, Bo2g110650, Bo9g009360, Bo3g044530, Bo2g097660, Bo8g082060, Bo3g054710, Bo5g001090

Pathway name: suberin monomers biosynthesis

Identifier: PWY-1121
Pathway class: Metabolic Clusters; Plant Cell Structures
Linked pathways: docosanoyl-CoA -> very long chain fatty acid biosynthesis II; palmitoyl-CoA -> palmitate biosynthesis II (bacteria and plants); oleoyl-CoA -> oleate biosynthesis I (plants); L-phenylalanine -> L-phenylalanine biosynthesis II
Evidence in the reference record: experimental
References: PMID 19525321

Summary (from the reference record of this pathway):
Suberin is a polymeric plant cell wall constituent mainly found in the epidermal tissues of underground plant parts. Suberin consists of two domains, a polyaromatic and a polyaliphatic domain. The polyaromatics are predominately located within the primary cell wall, and the polyaliphatics are located between the primary cell wall and the plasmalemma. The two domains are supposed to be cross-linked. The exact qualitative and quantitative composition of suberin monomers varies in different species. The major monomers found in the potato tuber polyaliphatics are ω-hydroxyacids (mainly 18-hydroxyoleate) and α,ω-diacids (mainly octadecenedioate). The monomers of the polyaromatics are hydroxycinnamic acids and derivatives. N-feruloyltyramine is a major aromatic monomer found in suberized potato tubers. In addition to the aromatics and aliphatics components, glycerol has been reported a major suberin component in potato. The role of glycerol is proposed to interlink aliphatic monomers, and possibly also to link polyaliphatics to polyaromatics, during suberin polymer assembly. The polymerization step of aromatic monomers has been shown to involve a peroxidase reaction. Note that the biosynthesis of suberin aliphatic monomers shares the same upstream reactions with cutin biosynthesis, and the biosynthesis of aromatics shares the same upstream reactions with lignin biosynthesis. Although both suberin and cutin contain aliphatic monomers, suberin differs from cutin by the chain length of aliphatic monomers, which can range from C16 to C32. The pathway depicted here represents the biosynthesis of the major suberin monomers, namely 18-hydroxyoleate, octadecenedioate, and N-feruloyltyramine, characterized in potato, as well as very long chain aliphatic monomers found in many plants.
